RNA processing > RNA 3'-end processing > mRNA polyadenylation > Cleavage Stimulatory Factor (CstF) complex > component CstF64/Rna15
Cucumis sativus L., MapMan bin assignment (PLAZA 5.0)

Identifier: 16.3.1.3.2
Parent bin: RNA processing > RNA 3'-end processing > mRNA polyadenylation > Cleavage Stimulatory Factor (CstF) complex

Genes assigned to this bin (1):
- CsaV3_6G004790
